Exchange and demand reactions in unclassified Alistipes (metagenomic species pangenome msp_0335)
Subsystem of Gut microbiome atlas model msp_0335, a genome-scale metabolic model of unclassified Alistipes (metagenomic species pangenome msp_0335). It holds 137 reactions.

Boundary reactions, boundary, both ways: Cl-; Cu2+; Mg; Ca2+; H2O; H2; Fe2+; fe3; L-Alanine; L-Arginine; L-Asparagine; L-Aspartate; L-Cysteine; L-Glutamate; L-Glutamine; L-Histidine; L-Isoleucine; L-Leucine; L-Lysine; L-Methionine; L-Phenylalanine; L-Threonine; L-Tryptophan; L-Tyrosine; L-Valine; Glycine; L-Proline; Mn2+; Co2+; Folate; H+; Zn2+; L-Serine.

Boundary reactions, boundary, closed by default: Sulfate; NH3; Nitrite; O2; H2S; Amylotriose; BIOT; Cytidine; Cytosine; D-Alanine; Deoxyguanosine; Deoxyinosine; Deoxyuridine; D-Serine; GLUM; Glycerol; GSH; Guanine; Homocysteine; L-Inositol; Ornithine; PPi; XAN; 5'-Deoxyadenosine; BET; Calomide; Carnosine; Cbl; Citrate; Cys-Gly; Dulcose; Glycolaldehyde; Maltohexaose; Methanol; N-Acetyl-D-glucosamine; Putrescine; Sorbitol; Spermidine; Taurine; Thiamin; TRHL; Adenine; Nicotinamide; D-Glutamate; N-Acetyl-D-mannosamine; Siroheme; Menaquinone 7; 2-Demethylmenaquinone 8; Menaquinone 8; Ubiquinone-8; ABEE; Neu5Ac; Nicotinamide ribonucleotide; 1,2-Diacyl-sn-glycerol dioctadecanoyl; Cholesterol; L-Fucose; Arabinan; Amylose; Melitose; H2O2; Sulfite.

Boundary reactions, boundary, leaves the system: Biomass; Butyrate; D-Lactate; Ethanol; Formate; Propionate; CO2; Acetate; Succinate; (S,S)-2,3-Butanediol; BDOH; Acetaldehyde; Choline; Acetoacetate; Fumarate; indol; Isovaleric acid.

Boundary reactions, boundary, enters the system: Phosphate; D-Glucose; Adenosine; AMP; Deoxyadenosine; Deoxycytidine; D-Ribose; Heme; HYXN; Inosine; LACT; L-Arabinose; Maltose; Niacin; Pyridoxal; Riboflavin; Sucrose; Thyminose; Uracil; Uridine; PAN; D-Fructose; D-Mannose; beta D-Galactose; Starch; Melibiose.